Pathway: Other glycan degradation - Streptomyces violascens
KEGG pathway svio00511
Organism: Streptomyces violascens (Prokaryotes > Bacteria > Actinomycetota > Streptomyces)
Projected from a reference pathway through KEGG orthologs, so not all of it need apply to this organism.
Class: Metabolism > Glycan biosynthesis and metabolism

Genes:
  HWN34_28960: exo-alpha-sialidase [K01186; EC 3.2.1.18]
  HWN34_09850: beta-N-acetylhexosaminidase [K12373; EC 3.2.1.52]
  HWN34_19925: family 20 glycosylhydrolase [K12373; EC 3.2.1.52]
